Arginine biosynthesis in Novacetimonas hansenii C110

Genome GCF_014843995.1 (Alphaproteobacteria); 11 of 12 orthologous groups present.

- ArgJ, Glutamate N-acetyltransferase (ornithine transacetylase) (COG1364; EC 2.3.1.1;EC 2.3.1.35): IFJ82_RS03920 (WP_062809415.1, 411 aa)
  L-glutamate + acetyl-CoA = N-acetyl-L-glutamate + CoA + H(+); N(2)-acetyl-L-ornithine + L-glutamate = N-acetyl-L-glutamate + L-ornithine
- ArgB, N-acetylglutamate kinase (COG0548; EC 2.7.2.8): IFJ82_RS12470 (WP_075631601.1, 301 aa)
  N-acetyl-L-glutamate + ATP = N-acetyl-L-glutamyl 5-phosphate + ADP
- ArgC, N-acetyl-gamma-glutamylphosphate reductase (COG0002; EC 1.2.1.38): IFJ82_RS12990 (WP_003617964.1, 314 aa)
  N-acetyl-L-glutamate 5-semialdehyde + phosphate + NADP(+) = N-acetyl-L-glutamyl 5-phosphate + NADPH + H(+)
- ArgD, Acetylornithine aminotransferase (COG0160; EC 2.6.1.11): IFJ82_RS08325 (WP_192263766.1, 426 aa), IFJ82_RS11170 (WP_192264607.1, 404 aa)
  N(2)-acetyl-L-ornithine + 2-oxoglutarate = N-acetyl-L-glutamate 5-semialdehyde + L-glutamate
- ArgD, Acetylornithine aminotransferase (COG4992; EC 2.6.1.11;EC 2.6.1.17): IFJ82_RS04430 (WP_192265739.1, 400 aa)
  N(2)-acetyl-L-ornithine + 2-oxoglutarate = N-acetyl-L-glutamate 5-semialdehyde + L-glutamate; N-succinyl-(2S,6S)-2,6-diaminopimelate + 2-oxoglutarate = (S)-2-succinylamino-6-oxoheptanedioate + L-glutamate
- ArgE, Acetylornithine deacetylase (COG0624; EC 3.5.1.16): IFJ82_RS00510 (WP_192265219.1, 466 aa), IFJ82_RS08910 (WP_192263975.1, 425 aa), IFJ82_RS11110 (WP_192264599.1, 417 aa), IFJ82_RS11985 (WP_075632104.1, 419 aa), IFJ82_RS12460 (WP_081254501.1, 400 aa)
  N(2)-acetyl-L-ornithine + H2O = L-ornithine + acetate
- CarA, Carbamoylphosphate synthase small subunit (COG0505; EC 6.3.5.5): IFJ82_RS05405 (WP_192265833.1, 466 aa)
  hydrogencarbonate + L-glutamine + 2 ATP + H2O = carbamoyl phosphate + L-glutamate + 2 ADP + phosphate + 2 H(+)
- CarB, Carbamoylphosphate synthase large subunit (COG0458; EC 6.3.5.5): IFJ82_RS05400 (WP_192265827.1, 1085 aa)
  hydrogencarbonate + L-glutamine + 2 ATP + H2O = carbamoyl phosphate + L-glutamate + 2 ADP + phosphate + 2 H(+)
- ArgF, Ornithine carbamoyltransferase (COG0078; EC 2.1.3.3): IFJ82_RS04425 (WP_003622272.1, 329 aa)
  carbamoyl phosphate + L-ornithine = L-citrulline + phosphate + H(+)
- ArgG, Argininosuccinate synthase (COG0137; EC 6.3.4.5): IFJ82_RS07480 (WP_003620201.1, 409 aa)
  L-citrulline + L-aspartate + ATP = 2-(N(omega)-L-arginino)succinate + AMP + diphosphate + H(+)
- ArgH, Argininosuccinate lyase (COG0165; EC 4.3.2.1): IFJ82_RS11615 (WP_192264677.1, 479 aa)
  2-(N(omega)-L-arginino)succinate = fumarate + L-arginine
Not found in this genome: ArgA (COG1246)
